Lipopolysaccharide biosynthesis in Paraclostridium tenue
Subsystem of 1737.6 (emmamglass/ProbioticsAndWomensHealth), a genome-scale metabolic model of Paraclostridium tenue. It holds 3 reactions and 3 genes.
The model file names no subsystems; reactions are grouped by the subsystem or pathway that their identifiers have in BiGG, VMH, KEGG or MetaCyc, so a group may be only a fragment of its pathway.
The model names genes by KEGG entries, such as bacc:BRDCF_p905. These are probably homologs, not this organism's own genes.

1. Udp-2,3-Bis(3-Hydroxytetradecanoyl)Glucosamine:2,3-Bis-(3-Hydroxytetradecanoyl)-Alpha-D-Glucosaminyl-1-Phosphate 2,3-Bis(3-Hydroxytetradecanoyl)-Glucosaminyltransferase (rxn03159_c), EC 2.4.1.182
   UDP-2,3-bis(3-hydroxytetradecanoyl)glucosamine + Lipid X <=> Lipid A disaccharide + UDP  (cytosol)
   Genes: bacc:BRDCF_p905

2. Endotoxin Synthesis (myristoyl transferase) (rxn06848_c), EC 2.3.1.-
   kdo2-lipid a + ACP <=> Lauroyl-KDO2-lipid IV(A) + Myristoyl-ACP  (cytosol)
   Genes: btrh:F543_17070

3. 3-Deoxy-Manno-Octulosonate-8-Phosphatase (rxn32076_c), EC 3.1.3.45
   3-Deoxy-D-manno-octulosonate8-phosphate + H2O => KDO + Phosphate  (cytosol)
   Genes: era:ERE_05920

Genes: bacc:BRDCF_p905, btrh:F543_17070, era:ERE_05920